A KEGG organism pathway
Organism: Dehalococcoides sp. UCH007 (Prokaryotes > Bacteria > Chloroflexota > Dehalococcoides)
Genes are placed on KEGG's reference pathway by orthology. The organism may not use every step.

[Reactions]
Glycine => L-Serine. 5,10-Methylenetetrahydrofolate + Glycine + H2O <=> Tetrahydrofolate + L-Serine (R00945, EC 2.1.2.1). Catalysed by glycine hydroxymethyltransferase: glyA (UCH007_03680).
2-Phospho-D-glycerate <=> Phosphoenolpyruvate. 2-Phospho-D-glycerate <=> Phosphoenolpyruvate + H2O (R00658, EC 4.2.1.11). Catalysed by enolase 1/2/3: eno (UCH007_05170).
Oxaloacetate => (S)-Malate. (S)-Malate + NAD+ <=> Oxaloacetate + NADH + H+ (R00342, EC 1.1.1.37). Catalysed by malate dehydrogenase: mdh (UCH007_03830).
Coenzyme M 7-mercaptoheptanoylthreonine-phosphate heterodisulfide => Coenzyme B + Coenzyme M. Coenzyme B + Coenzyme M + 2 Reduced ferredoxin + 2 H+ <=> Coenzyme M 7-mercaptoheptanoylthreonine-phosphate heterodisulfide + 2 Oxidized ferredoxin + 2 Hydrogen (R11943, EC 1.8.98.5). Catalysed by F420-non-reducing hydrogenase large subunit: UCH007_05370; F420-non-reducing hydrogenase small subunit: UCH007_05360.
Acetate <=> Acetyl-CoA. ATP + Acetate + CoA <=> AMP + Diphosphate + Acetyl-CoA (R00235, EC 6.2.1.1). Catalysed by acetyl-CoA synthetase: acsA (UCH007_09580).
Acetyl-CoA => 5-Methyl-5,6,7,8-tetrahydromethanopterin. Acetyl-CoA + 5,6,7,8-Tetrahydromethanopterin <=> CoA + 5-Methyl-5,6,7,8-tetrahydromethanopterin + CO (R09096). Catalysed by acetyl-CoA decarbonylase/synthase, CODH/ACS complex subunit delta: acsD (UCH007_05850); acetyl-CoA decarbonylase/synthase, CODH/ACS complex subunit gamma: acsC (UCH007_05830).
(2R)-3-Sulfolactate => 3-Sulfopyruvate. (2R)-3-Sulfolactate + NAD+ <=> 3-Sulfopyruvate + NADH + H+ (R07136, EC 1.1.1.37). Catalysed by malate dehydrogenase: mdh.
Glycerone phosphate <=> D-Fructose 1,6-bisphosphate. D-Fructose 1,6-bisphosphate <=> Glycerone phosphate + D-Glyceraldehyde 3-phosphate (R01068, EC 4.1.2.13). Catalysed by fructose 1,6-bisphosphate aldolase/phosphatase: UCH007_09730.
D-Fructose 1,6-bisphosphate => D-Fructose 6-phosphate. D-Fructose 1,6-bisphosphate + H2O <=> D-Fructose 6-phosphate + Orthophosphate (R00762, EC 3.1.3.11). Catalysed by fructose 1,6-bisphosphate aldolase/phosphatase: UCH007_09730.
D-Fructose 6-phosphate => D-Fructose 1,6-bisphosphate. ATP + D-Fructose 6-phosphate <=> ADP + D-Fructose 1,6-bisphosphate (R00756, EC 2.7.1.11). Catalysed by 6-phosphofructokinase 2: fruK (UCH007_11090).
3-Phospho-D-glycerate => 3-Phosphonooxypyruvate. 3-Phospho-D-glycerate + NAD+ <=> 3-Phosphonooxypyruvate + NADH + H+ (R01513, EC 1.1.1.95). Catalysed by D-3-phosphoglycerate dehydrogenase / 2-oxoglutarate reductase: serA (UCH007_05230).
CO2 <=> CO. CO + H2O + 2 Oxidized ferredoxin <=> CO2 + 2 Reduced ferredoxin + 2 H+ (R07157, EC 1.2.7.4). Catalysed by anaerobic carbon-monoxide dehydrogenase iron sulfur subunit: hydN (UCH007_09120).
CO => Acetyl-CoA. Acetyl-CoA + Tetrahydrosarcinapterin <=> CoA + 5-Methyl-H4SPT + CO (R10219). Catalysed by acetyl-CoA decarbonylase/synthase, CODH/ACS complex subunit delta: acsD; acetyl-CoA decarbonylase/synthase, CODH/ACS complex subunit gamma: acsC.
L-Serine => 5,10-Methylenetetrahydromethanopterin. L-Serine + 5,6,7,8-Tetrahydromethanopterin <=> 5,10-Methylenetetrahydromethanopterin + Glycine + H2O (R09099, EC 2.1.2.1). Catalysed by glycine hydroxymethyltransferase: glyA.
2-Phospho-D-glycerate <=> 3-Phospho-D-glycerate (R01518, EC 5.4.2.12). Catalysed by 2,3-bisphosphoglycerate-independent phosphoglycerate mutase: apgM (UCH007_06200), UCH007_15030.
Formate => CO2. Formate + NAD+ <=> H+ + CO2 + NADH (R00519, EC 1.17.1.9). Catalysed by formate dehydrogenase major subunit: fdhA (UCH007_02180); formate dehydrogenase iron-sulfur subunit: UCH007_00990.
Acetyl-CoA => Pyruvate. 2 Reduced ferredoxin + Acetyl-CoA + CO2 + 2 H+ <=> 2 Oxidized ferredoxin + Pyruvate + CoA (R01196, EC 1.2.7.1). Catalysed by pyruvate ferredoxin oxidoreductase alpha subunit: porA (UCH007_06060); pyruvate ferredoxin oxidoreductase beta subunit: porB (UCH007_06070); pyruvate ferredoxin oxidoreductase delta subunit: porD (UCH007_06050); pyruvate ferredoxin oxidoreductase gamma subunit: porC (UCH007_06040).
Pyruvate => Phosphoenolpyruvate. ATP + Pyruvate + H2O <=> AMP + Phosphoenolpyruvate + Orthophosphate (R00199, EC 2.7.9.2). Catalysed by pyruvate, water dikinase: ppsA (UCH007_04810).
Coenzyme F420 => Reduced coenzyme F420. Coenzyme F420 + Hydrogen <=> Reduced coenzyme F420 (R03025, EC 1.12.98.1). Catalysed by coenzyme F420 hydrogenase subunit beta: UCH007_02440; coenzyme F420 hydrogenase subunit delta: UCH007_05380.

[Compounds on the reference map, across all species]
CO2; Pyruvate; Acetyl-CoA; Acetate; Oxaloacetate; Glycine; Glyoxylate; Formate; L-Serine; Formaldehyde; Phosphoenolpyruvate; L-Tyrosine; D-Fructose 6-phosphate; Tetrahydrofolate; Glycerone phosphate; D-Glyceraldehyde 3-phosphate; Methanol; 5,10-Methylenetetrahydrofolate; (S)-Malate; Hydroxypyruvate; Glycerone; 3-Phospho-D-glycerate; D-Ribulose 5-phosphate; Methylamine; Acetyl phosphate; D-Xylulose 5-phosphate; CO; D-Glycerate; 2-Oxoadipate; D-Fructose 1,6-bisphosphate; Tyramine; Dimethylamine; Trimethylamine; Sulfoacetaldehyde; 2-Phospho-D-glycerate; Methanofuran; Coenzyme F420; Formylmethanofuran; O-Phospho-L-serine; S-Formylglutathione; N-Methyl-L-glutamate; Reduced coenzyme F420; Trimethylamine N-oxide; 5,6,7,8-Tetrahydromethanopterin; 5-Formyl-5,6,7,8-tetrahydromethanopterin; Methane; 3-Phosphonooxypyruvate; Coenzyme M; 2-(Methylthio)ethanesulfonate; 5,10-Methenyltetrahydromethanopterin; L-Malyl-CoA; 5,10-Methylenetetrahydromethanopterin; 5-Methyl-5,6,7,8-tetrahydromethanopterin; Coenzyme B; 5-Amino-6-(1-D-ribitylamino)uracil; Coenzyme M 7-mercaptoheptanoylthreonine-phosphate heterodisulfide; 3-Sulfopyruvate; D-arabino-Hex-3-ulose 6-phosphate; (2R)-O-Phospho-3-sulfolactate; (2R)-3-Sulfolactate; S-(Hydroxymethyl)glutathione; (R)-(Homo)2-citrate; 2-Oxopimelate; 2-Oxosuberate; 7-Oxoheptanoic acid; 7-Mercaptoheptanoic acid; 7-Mercaptoheptanoylthreonine; (-)-threo-Iso(homo)2-citrate; (R)-(Homo)3-citrate; (-)-threo-Iso(homo)3-citrate; 5-Methyl-H4SPT; Tetrahydrosarcinapterin; Coenzyme F420-3; Coenzyme F420-1; Coenzyme F420-0; 7,8-Didemethyl-8-hydroxy-5-deazariboflavin; (2S)-Lactyl-2-diphospho-5'-guanosine; (2S)-2-Phospholactate; cis-(Homo)2-aconitate; cis-(Homo)3-aconitate; gamma-Glutamyltyramine; (5-Formylfuran-3-yl)methyl phosphate; [5-(Aminomethyl)furan-3-yl]methyl phosphate; [5-(Aminomethyl)furan-3-yl]methyl diphosphate; (4-{4-[2-(gamma-L-Glutamylamino)ethyl]phenoxymethyl}furan-2-yl)methanamine; 5-Amino-5-(4-hydroxybenzyl)-6-(D-ribitylimino)-5,6-dihydrouracil; Dehydro coenzyme F420-0; Enolpyruvoyl-2-diphospho-5'-guanosine

Name of this pathway: Methane metabolism - Dehalococcoides sp. UCH007
KEGG pathway duc00680
Class: Metabolism > Energy metabolism

Methane is metabolized principally by methanotrophs and methanogens in the global carbon cycle. Methanotrophs consume methane as the only source of carbon, while methanogens produce methane as a metabolic byproduct. Methylotrophs, which are microorganisms that can obtain energy for growth by oxidizing one-carbon compounds, such as methanol and methane, are situated between methanotrophs and methanogens. Methanogens can obtain energy for growth by converting a limited number of substrates to methane under anaerobic conditions. Three types of methanogenic pathways are known: CO2 to methane, methanol to methane, and acetate to methane. Methanogens use 2-mercaptoethanesulfonate (CoM; coenzyme M) as the terminal methyl carrier in methanogenesis and have four enzymes for CoM biosynthesis. Coenzyme B-Coenzyme M heterodisulfide reductase (Hdr), requiring for the final reaction steps of methanogenic pathway, is divided into two types: cytoplasmic HdrABC in most methanogens and membrane-bound HdrED in Methanosarcina species. In methanotrophs and methyltrophs methane is oxidized to form formaldehyde, which is at the diverging point for further oxidation to CO2 for energy source and assimilation for biosynthesis. There are three pathways that convert formaldehyde to C2 or C3 compounds: serine pathway, ribulose monophosphate pathway, and xylulose monophosphate pathway. The first two pathways are found in prokaryotes and the third is found in yeast. As a special case of methylotrophs, various amines can be used as carbon sources in trimethylamine metabolism.

[Related pathways]
Glycolysis / Gluconeogenesis; Pentose phosphate pathway; Glycine, serine and threonine metabolism; Lysine biosynthesis; Glyoxylate and dicarboxylate metabolism; Other carbon fixation pathways; Riboflavin metabolism; Folate biosynthesis; Nitrogen metabolism; Sulfur metabolism
